MapMan bin: Carbohydrate metabolism > starch metabolism > biosynthesis > starch synthase activities
Species: Gossypium hirsutum
Database: MapMan bin assignment (PLAZA 5.0)
Identifier: 3.2.2.4
Parent bin: Carbohydrate metabolism > starch metabolism > biosynthesis
Child terms with annotated genes: Carbohydrate metabolism > starch metabolism > biosynthesis > starch synthase activities > starch synthase (SSI) (4); Carbohydrate metabolism > starch metabolism > biosynthesis > starch synthase activities > starch synthase (SSII) (4); Carbohydrate metabolism > starch metabolism > biosynthesis > starch synthase activities > starch synthase (SSIII) (5); Carbohydrate metabolism > starch metabolism > biosynthesis > starch synthase activities > starch synthase (SSIV) (4); Carbohydrate metabolism > starch metabolism > biosynthesis > starch synthase activities > starch synthase (SS5) (2); Carbohydrate metabolism > starch metabolism > biosynthesis > starch synthase activities > granule-bound starch (amylose) synthase (6); Carbohydrate metabolism > starch metabolism > biosynthesis > starch synthase activities > amylose biosynthesis regulatory scaffold protein (2)

Carbohydrate metabolism > starch metabolism > biosynthesis > starch synthase activities > starch synthase (SSI) (4):
- Gohir.D04G001300
- Gohir.A05G414900
- Gohir.D09G179600
- Gohir.A09G184700

Carbohydrate metabolism > starch metabolism > biosynthesis > starch synthase activities > starch synthase (SSII) (4):
- Gohir.A07G205600
- Gohir.A09G015500
- Gohir.D09G014100
- Gohir.D07G211700

Carbohydrate metabolism > starch metabolism > biosynthesis > starch synthase activities > starch synthase (SSIII) (5):
Gohir.A05G170400, Gohir.A10G012640, Gohir.D05G173500, Gohir.D06G205100, Gohir.D10G012300

Carbohydrate metabolism > starch metabolism > biosynthesis > starch synthase activities > starch synthase (SSIV) (4):
- Gohir.A10G038700
- Gohir.A06G197700
- Gohir.D10G039600
- Gohir.D06G205100

Carbohydrate metabolism > starch metabolism > biosynthesis > starch synthase activities > starch synthase (SS5) (2):
Gohir.A02G147100, Gohir.D03G033300

Carbohydrate metabolism > starch metabolism > biosynthesis > starch synthase activities > granule-bound starch (amylose) synthase (6):
- Gohir.A08G109200
- Gohir.A09G187900
- Gohir.A12G241600
- Gohir.D08G122032
- Gohir.D09G182700
- Gohir.D12G242900

Carbohydrate metabolism > starch metabolism > biosynthesis > starch synthase activities > amylose biosynthesis regulatory scaffold protein (2):
Gohir.A07G078800, Gohir.D07G083900
